L-histidine biosynthesis in Medicago truncatula

Class: Amino-acid biosynthesis. Proteins placed by automatic annotation (unreviewed entries).

Sub-pathway: L-histidine from 5-phospho-alpha-D-ribose 1-diphosphate
Step 1 of 9: ATP phosphoribosyltransferase (EC 2.4.2.17). Genes: B7FKJ6, MTR_2g006040 (G7INM4), MTR_4g130680 (G7JFL4), I3T1I4
  1-(5-phospho-beta-D-ribosyl)-ATP + diphosphate = 5-phospho-alpha-D-ribose 1-diphosphate + ATP [RHEA:18473]
Step 3 of 9: phosphoribosyl-AMP cyclohydrolase (EC 3.5.4.19); phosphoribosyl-ATP diphosphatase (EC 3.6.1.31). Genes: MTR_7g084480 (A0A072U1C8)
  1-(5-phospho-beta-D-ribosyl)-5'-AMP + H2O = 1-(5-phospho-beta-D-ribosyl)-5-[(5-phospho-beta-D-ribosylamino)methylideneamino]imidazole-4-carboxamide [RHEA:20049]
  1-(5-phospho-beta-D-ribosyl)-ATP + H2O = 1-(5-phospho-beta-D-ribosyl)-5'-AMP + diphosphate + H(+) [RHEA:22828]
Step 5 of 9: imidazole glycerol-phosphate synthase (EC 4.3.2.10); glutaminase (EC 3.5.1.2). Genes: MTR_3g052850 (A0A072UVM2)
  5-[(5-phospho-1-deoxy-D-ribulos-1-ylimino)methylamino]-1-(5-phospho-beta-D-ribosyl)imidazole-4-carboxamide + L-glutamine = D-erythro-1-(imidazol-4-yl)glycerol 3-phosphate + 5-amino-1-(5-phospho-beta-D-ribosyl)imidazole-4-carboxamide + L-glutamate + H(+) [RHEA:24793]
  L-glutamine + H2O = L-glutamate + NH4(+) [RHEA:15889]
Step 6 of 9: imidazoleglycerol-phosphate dehydratase (EC 4.2.1.19). Genes: I3SDM5, MTR_1g103820 (A0A072VQG6)
  D-erythro-1-(imidazol-4-yl)glycerol 3-phosphate = 3-(imidazol-4-yl)-2-oxopropyl phosphate + H2O [RHEA:11040]
Step 8 of 9: histidinol-phosphatase (EC 3.1.3.15). Genes: MTR_3g117220 (G7J7Q5)
  L-histidinol phosphate + H2O = L-histidinol + phosphate [RHEA:14465]
Step 9 of 9: histidinol dehydrogenase (EC 1.1.1.23). Genes: B7FNC7, MTR_2g030520 (G7IKX3), I3T0U9
  L-histidinol + 2 NAD(+) + H2O = L-histidine + 2 NADH + 3 H(+) [RHEA:20641]

Not placed at a step:
Other members. Genes: B7FG77
